Organism: Gracilimonas mengyeensis. Proteins placed by automatic annotation (unreviewed entries).

Sub-pathway: L-glutamate 5-semialdehyde from L-glutamate
Step 1 of 2: glutamate 5-kinase (EC 2.7.2.11). Genes: proB (SAMN06265219_101189, A0A521AJ99)
  L-glutamate + ATP = L-glutamyl 5-phosphate + ADP [RHEA:14877]
Step 2 of 2: glutamate-5-semialdehyde dehydrogenase (EC 1.2.1.41). Genes: proA (SAMN06265219_101190, A0A521AJJ6)
  L-glutamate 5-semialdehyde + phosphate + NADP(+) = L-glutamyl 5-phosphate + NADPH + H(+) [RHEA:19541]

Sub-pathway: L-proline from L-glutamate 5-semialdehyde
Step 1 of 1: pyrroline-5-carboxylate reductase (EC 1.5.1.2). Genes: proC (SAMN06265219_10562, A0A521CF16)
  L-proline + NADP(+) = (S)-1-pyrroline-5-carboxylate + NADPH + 2 H(+) [RHEA:14109]
  L-proline + NAD(+) = (S)-1-pyrroline-5-carboxylate + NADH + 2 H(+) [RHEA:14105]

Not placed at a step:
Other members. Genes: SAMN06265219_11517 (A0A521F3W1)

Pathway: L-proline biosynthesis (amino-acid biosynthesis) in Gracilimonas mengyeensis.
